A pathway in Sus scrofa.

Steps of the pathway:
- Na⁺ is linked to Na⁺ [cerebellar purkinje cell] (catalysed by (GRIA2, GRIA1 {P}, GRIA3, GRIA4))
- Ligands binds GRM1
- Ca²⁺ is linked to Ca²⁺ [cerebellar purkinje cell] (catalysed by CACNA1A)
- Ca²⁺ is linked to Ca²⁺ [cerebellar purkinje cell] (catalysed by TRPC3 {P})
- PIP2 [cerebellar purkinje cell] => DAG [cerebellar purkinje cell] (catalysed by (PLCB1, PLCB2, PLCB3, PLCB4))
- PIP2 [cerebellar purkinje cell] => IP3 [cerebellar purkinje cell] (catalysed by (PLCB1, PLCB2, PLCB3, PLCB4))
- DAG [cerebellar purkinje cell] binds PRKCG {P} [cerebellar purkinje cell]
- PRKCG {P} [cerebellar purkinje cell] -> (GRIA2, GRIA1 {P}, GRIA3, GRIA4)
- PRKCG {P} [cerebellar purkinje cell] -| TRPC3 {P}
- IP3 [cerebellar purkinje cell] => PI(3,4,5)P3 [cerebellar purkinje cell]
- IP3 [cerebellar purkinje cell] binds ITPR1 [cerebellar purkinje cell]
- PI(3,4,5)P3 [cerebellar purkinje cell] -> PDK1 [cerebellar purkinje cell]
- PDK1 [cerebellar purkinje cell] -> PRKCG {P} [cerebellar purkinje cell]
- Ca²⁺ [cerebellar purkinje cell] is linked to Ca²⁺ (catalysed by ATP2B2)
- Ca²⁺ [cerebellar purkinje cell] binds PRKCG {P} [cerebellar purkinje cell]
- Ca²⁺ [ER] is linked to Ca²⁺ [cerebellar purkinje cell] (catalysed by RYR3 [ER])
- Ca²⁺ [ER] is linked to Ca²⁺ [cerebellar purkinje cell] (catalysed by ITPR1 [cerebellar purkinje cell])

Also drawn, without a connecting line: (GNAQ, GNA11, GNA14, GNA15); HOMER3 [cerebellar purkinje cell]; CA8 [cerebellar purkinje cell]; Ca²⁺ [ER]

Gene products (22): GRIA2, HOMER3, RYR3, TRPC3, GNAQ, GRM1, GRIA1, CACNA1A, ITPR1, PLCB1, CA8, PRKCG, PDK1, PLCB2, PLCB3, PLCB4, GNA11, GNA14, GNA15, GRIA3, GRIA4, ATP2B2

Small molecules: Ligands, Na⁺, IP3, PI(3,4,5)P3, Ca²⁺, DAG, PIP2

This is the pathway: PKC-gamma calcium signaling in ataxia
Sus scrofa pathway, WikiPathways WP4760
This pathway was inferred from Homo sapiens pathway WP4760.gpml (WP4760_r140525) with a 100.0% conversion rate.
Classified as: pyramidal neuron; altered calcium homeostasis pathway; neurodegenerative disease; hereditary ataxia; Purkinje cell

PKC-gamma calcium-signaling pathway in Ataxia. 
Upon ligand binding, the mGluR1 receptor is followed by activation of Gq causing PLC-mediated hydrolysis of PIP2 into IP3 and DAG. Binding of IP3 to the IP3R1 induces Ca²⁺ release from the endoplasmic reticulum to the cytoplasm. This step is controlled by CAR8, which can inhibit binding of IP3 to the IP3R1. Simultaneous binding of Ca²⁺ to PKC-gamma C2 domain and of DAG to the C1 domain of PKC-gamma  induce translocation of PKC-gamma to the plasma membrane. There, the pseudosubstrate is released from the kinase domain, allowing phosphorylation of downstream target proteins, including GRIA1. PKC exerts an inhibitory effect on TRPC3 channel either directly through phosphorylation or indirectly. 
A rise of the intracellular calcium concentration can also be mediated by the voltage-gated Ca²⁺ channel Cav2.1 or TRPC3. Conversely, PMCA2 can efficiently remove Ca²⁺ from the cytoplasm.

Mutations:
* mGluR1 - Ataxia
* CA8: Ataxia
* IP3R1: spinocerebellar ataxia type 1,2,3 / 15,16 / 29
* PRKCG: spinocerebellar ataxia type 14 
* CACNA1A: spinocerebellar ataxia type 6
* TRPC3: spinocerebellar ataxia type 41
* ATP2B2: Ataxia

This pathway is based on fig 1B from Shimobayashi and Kapfhammer.

Diagram labels: Cerebellar Purkinje cell
References:
- Shimobayashi E et al. (2018) Calcium Signaling, PKC Gamma, IP3R1 and CAR8 Link Spinocerebellar Ataxias and Purkinje Cell Dendritic Development. Curr Neuropharmacol. PMID 28554312